N(7)-methylguanine-tRNA biosynthesis in Kribbella shirazensis

Class: tRNA modification. Proteins placed by automatic annotation (unreviewed entries).

Member: tRNA (guanine(46)-N(7))-methyltransferase (EC 2.1.1.33). Genes: trmB (BJY22_006462, A0A7X5VGB7)
  guanosine(46) in tRNA + S-adenosyl-L-methionine = N(7)-methylguanosine(46) in tRNA + S-adenosyl-L-homocysteine [RHEA:42708]
